Selenocompound metabolism - Parasedimentitalea psychrophila
KEGG pathway ppso00450
Organism: Parasedimentitalea psychrophila (Prokaryotes > Bacteria > Alphaproteobacteria > Parasedimentitalea)
The steps and any description are KEGG's general ones. This genome's genes are matched to them by orthology.
Class: Metabolism > Metabolism of other amino acids

Reactions:
- L-Selenocysteine => L-Alanine + Hydrogen selenide. L-Selenocysteine + Reduced acceptor <=> Hydrogen selenide + L-Alanine + Acceptor (R03599, EC 4.4.1.16). Catalysed by cysteine desulfurase / selenocysteine lyase: QPJ95_20355.
- Hydrogen selenide => Selenophosphoric acid. ATP + Hydrogen selenide + H2O <=> AMP + Selenophosphoric acid + Orthophosphate (R03595, EC 2.7.9.3). Catalysed by selenide, water dikinase: selD (QPJ95_23035).
- Selenate => Adenylyl selenate. ATP + Selenate <=> Diphosphate + Adenylyl selenate (R04929, EC 2.7.7.4). Catalysed by sulfate adenylyltransferase: QPJ95_12200.
- L-Selenocysteine => L-Selenocystathionine. O-Phosphorylhomoserine + L-Selenocysteine <=> L-Selenocystathionine + Orthophosphate (R04944, EC 2.5.1.48). Catalysed by cystathionine gamma-synthase: QPJ95_19565.
- L-Selenocystathionine => Selenohomocysteine. L-Selenocystathionine + H2O <=> Selenohomocysteine + Ammonia + Pyruvate (R04941, EC 4.4.1.13). Catalysed by cysteine-S-conjugate beta-lyase: QPJ95_06135.
- Selenohomocysteine => L-Selenomethionine. Selenohomocysteine + 5-Methyltetrahydropteroyltri-L-glutamate <=> L-Selenomethionine + Tetrahydropteroyltri-L-glutamate (R09365, EC 2.1.1.13). Catalysed by 5-methyltetrahydrofolate--homocysteine methyltransferase: bmt (QPJ95_16310), QPJ95_19405.
- L-Selenomethionine => Methaneselenol. L-Selenomethionine + H2O <=> Methaneselenol + Ammonia + 2-Oxobutanoate (R04770, EC 4.4.1.11). Catalysed by methionine-gamma-lyase: QPJ95_17085.
- L-Selenomethionine => Selenomethionyl-tRNA(Met). ATP + L-Selenomethionine + tRNA(Met) <=> AMP + Diphosphate + Selenomethionyl-tRNA(Met) (R04773, EC 6.1.1.10). Catalysed by methionyl-tRNA synthetase: metG (QPJ95_01260).
- L-Selenocysteine => L-Selenocystathionine. O-Succinyl-L-homoserine + L-Selenocysteine <=> L-Selenocystathionine + Succinate (R04946, EC 2.5.1.48). Catalysed by cystathionine gamma-synthase: QPJ95_19565.
- Selenite => Hydrogen selenide. Hydrogen selenide + 3 NADP+ + 3 H2O <=> Selenite + 3 NADPH + 5 H+ (R03596, EC 1.8.1.9). Catalysed by thioredoxin reductase (NADPH): trxB (QPJ95_12210).
- Methylselenic acid => Methaneselenol. 2 NADPH + 2 H+ + Methylselenic acid <=> 2 NADP+ + 2 H2O + Methaneselenol (R09372, EC 1.8.1.9). Catalysed by thioredoxin reductase (NADPH): trxB.
